A KEGG organism pathway
Organism: Stutzerimonas zhaodongensis (Prokaryotes > Bacteria > other Gammaproteobacteria > Stutzerimonas)
The steps and any description are KEGG's general ones. This genome's genes are matched to them by orthology.

Reaction sequence 1
Step 1: Phosphoenolpyruvate + D-Erythrose 4-phosphate => 2-Dehydro-3-deoxy-D-arabino-heptonate 7-phosphate. Phosphoenolpyruvate + D-Erythrose 4-phosphate + H2O <=> 2-Dehydro-3-deoxy-D-arabino-heptonate 7-phosphate + Orthophosphate (R01826, EC 2.5.1.54). Catalysed by 3-deoxy-7-phosphoheptulonate synthase: KQ248_12685, KQ248_14020, KQ248_18375.
Step 2: 2-Dehydro-3-deoxy-D-arabino-heptonate 7-phosphate => 3-Dehydroquinate. 2-Dehydro-3-deoxy-D-arabino-heptonate 7-phosphate <=> 3-Dehydroquinate + Orthophosphate (R03083, EC 4.2.3.4). Catalysed by 3-dehydroquinate synthase: aroB (KQ248_01390).
Step 3: 3-Dehydroquinate <=> 3-Dehydroshikimate. 3-Dehydroquinate <=> 3-Dehydroshikimate + H2O (R03084, EC 4.2.1.10). Catalysed by 3-dehydroquinate dehydratase II: aroQ (KQ248_10020).
Step 4: 3-Dehydroshikimate <=> Shikimate. Shikimate + NADP+ <=> 3-Dehydroshikimate + NADPH + H+ (R02413, EC 1.1.1.25). Catalysed by shikimate dehydrogenase: aroE (KQ248_03870).
Step 5: Shikimate => Shikimate 3-phosphate. ATP + Shikimate <=> ADP + Shikimate 3-phosphate (R02412, EC 2.7.1.71). Catalysed by shikimate kinase: aroK (KQ248_01395).
Step 6: Shikimate 3-phosphate <=> 5-O-(1-Carboxyvinyl)-3-phosphoshikimate. Phosphoenolpyruvate + Shikimate 3-phosphate <=> Orthophosphate + 5-O-(1-Carboxyvinyl)-3-phosphoshikimate (R03460, EC 2.5.1.19). Catalysed by cyclohexadieny/prephenate dehydrogenase / 3-phosphoshikimate 1-carboxyvinyltransferase: KQ248_16995.
Step 7: 5-O-(1-Carboxyvinyl)-3-phosphoshikimate => Chorismate. 5-O-(1-Carboxyvinyl)-3-phosphoshikimate <=> Chorismate + Orthophosphate (R01714, EC 4.2.3.5). Catalysed by chorismate synthase: aroC (KQ248_16930).

Reaction sequence 2
Step 1: Chorismate => Anthranilate. Chorismate + Ammonia <=> Anthranilate + Pyruvate + H2O (R00985, EC 4.1.3.27). Catalysed by anthranilate synthase component I: trpE (KQ248_01080); anthranilate synthase component II: KQ248_01065. Alternatively: Chorismate + L-Glutamine <=> Anthranilate + Pyruvate + L-Glutamate (R00986, EC 4.1.3.27). Catalysed by anthranilate synthase component I: trpE; anthranilate synthase component II: KQ248_01065.
Step 2: Anthranilate <=> N-(5-Phospho-D-ribosyl)anthranilate. N-(5-Phospho-D-ribosyl)anthranilate + Diphosphate <=> Anthranilate + 5-Phospho-alpha-D-ribose 1-diphosphate (R01073, EC 2.4.2.18). Catalysed by anthranilate phosphoribosyltransferase: trpD (KQ248_01060).
Step 3: N-(5-Phospho-D-ribosyl)anthranilate <=> 1-(2-Carboxyphenylamino)-1-deoxy-D-ribulose 5-phosphate (R03509, EC 5.3.1.24). Catalysed by phosphoribosylanthranilate isomerase: KQ248_13205.
Step 4: 1-(2-Carboxyphenylamino)-1-deoxy-D-ribulose 5-phosphate <=> Indoleglycerol phosphate. 1-(2-Carboxyphenylamino)-1-deoxy-D-ribulose 5-phosphate <=> Indoleglycerol phosphate + CO2 + H2O (R03508, EC 4.1.1.48). Catalysed by indole-3-glycerol phosphate synthase: trpC (KQ248_01055).
Step 5: Indoleglycerol phosphate <=> L-Tryptophan. L-Serine + Indoleglycerol phosphate <=> L-Tryptophan + D-Glyceraldehyde 3-phosphate + H2O (R02722, EC 4.2.1.20). Catalysed by tryptophan synthase alpha chain: trpA (KQ248_03675); tryptophan synthase beta chain: trpB (KQ248_03670).

Reaction sequence 3
Step 1: Chorismate <=> Prephenate (R01715, EC 5.4.99.5). Catalysed by chorismate mutase / prephenate dehydratase: pheA (KQ248_17005).
Step 2: Prephenate => Phenylpyruvate. Prephenate <=> Phenylpyruvate + H2O + CO2 (R01373, EC 4.2.1.51, 4.2.1.91). Catalysed by cyclohexadienyl dehydratase: KQ248_11835; chorismate mutase / prephenate dehydratase: pheA.
Step 3: Phenylpyruvate <=> L-Phenylalanine. L-Phenylalanine + 2-Oxoglutarate <=> Phenylpyruvate + L-Glutamate (R00694, EC 2.6.1.1, 2.6.1.57, 2.6.1.9). Catalysed by aspartate aminotransferase: KQ248_22315; histidinol-phosphate aminotransferase: hisC (KQ248_09720), hisC (KQ248_17000); aromatic-amino-acid transaminase: KQ248_18590.

Reaction sequence 4
Step 1: Chorismate <=> Prephenate. Reaction R01715 (pheA), as in step 1 of reaction sequence 3.
Step 2: Prephenate => L-Arogenate. Oxaloacetate + L-Arogenate <=> L-Aspartate + Prephenate (R01731, EC 2.6.1.57). Catalysed by aromatic-amino-acid transaminase: KQ248_18590.
Step 3: L-Arogenate => L-Tyrosine. L-Arogenate + NAD+ <=> L-Tyrosine + CO2 + NADH + H+ (R00732, EC 1.3.1.43). Catalysed by cyclohexadieny/prephenate dehydrogenase / 3-phosphoshikimate 1-carboxyvinyltransferase: KQ248_16995.

Reaction sequence 5
Step 1: Chorismate <=> Prephenate. Reaction R01715 (pheA), as in step 1 of reaction sequence 3.
Step 2: Prephenate <=> 3-(4-Hydroxyphenyl)pyruvate. Prephenate + NAD+ <=> 3-(4-Hydroxyphenyl)pyruvate + CO2 + NADH + H+ (R01728, EC 1.3.1.12). Catalysed by cyclohexadieny/prephenate dehydrogenase / 3-phosphoshikimate 1-carboxyvinyltransferase: KQ248_16995.
Step 3: 3-(4-Hydroxyphenyl)pyruvate <=> L-Tyrosine. L-Tyrosine + 2-Oxoglutarate <=> 3-(4-Hydroxyphenyl)pyruvate + L-Glutamate (R00734, EC 2.6.1.1, 2.6.1.57, 2.6.1.9). Catalysed by aspartate aminotransferase: KQ248_22315; histidinol-phosphate aminotransferase: hisC; aromatic-amino-acid transaminase: KQ248_18590.

Further reactions
* L-Arogenate => L-Phenylalanine. L-Arogenate <=> L-Phenylalanine + H2O + CO2 (R00691, EC 4.2.1.51, 4.2.1.91). Catalysed by cyclohexadienyl dehydratase: KQ248_11835; chorismate mutase / prephenate dehydratase: pheA.
* Indoleglycerol phosphate <=> Indole. Indoleglycerol phosphate <=> Indole + D-Glyceraldehyde 3-phosphate (R02340, EC 4.2.1.20). Catalysed by tryptophan synthase alpha chain: trpA; tryptophan synthase beta chain: trpB.
* Indole => L-Tryptophan. L-Serine + Indole <=> L-Tryptophan + H2O (R00674, EC 4.2.1.20). Catalysed by tryptophan synthase alpha chain: trpA; tryptophan synthase beta chain: trpB.
* L-Phenylalanine => L-Tyrosine. Tetrahydrobiopterin + L-Phenylalanine + Oxygen <=> Dihydrobiopterin + L-Tyrosine + H2O (R01795, EC 1.14.16.1). Catalysed by phenylalanine-4-hydroxylase: phhA (KQ248_22305).

The pathway described above: Phenylalanine, tyrosine and tryptophan biosynthesis - Stutzerimonas zhaodongensis
KEGG pathway pzd00400
Class: Metabolism > Amino acid metabolism

Modules complete in this genome
* Shikimate pathway, phosphoenolpyruvate + erythrose-4P => chorismate (M00022)
* Tryptophan biosynthesis, chorismate => tryptophan (M00023)
* Phenylalanine biosynthesis, chorismate => phenylpyruvate => phenylalanine (M00024)
* Tyrosine biosynthesis, chorismate => arogenate => tyrosine (M00040)
